Nucleotide interconversion in Corynebacterium ihumii GD7
Subsystem of AGORA2 Corynebacterium ihumii GD7, a genome-scale metabolic model of Corynebacterium ihumii GD7, version 2.01. It holds 40 reactions and 22 genes.

reaction | equation | compartment | EC | gene rule | PMID
ADK1: Adenylate Kinase | AMP + ATP <-> 2 ADP | cytosol | 2.7.4.3 | RJ99_RS02520 | -
ADK2: adenylate kinase (Inorganic triphosphate) | AMP + triphosphate(5-) <-> ADP + Diphosphate | cytosol | 2.7.4.3 | RJ99_RS02520 | -
ADNCYC: Adenylate Cyclase | ATP -> 3,5-cyclic AMP(1-) + Diphosphate | cytosol | 4.6.1.1 | RJ99_RS01435 or RJ99_RS01435 | -
ADPRDP: ADPribose Diphosphatase | ADPribose + H2O -> AMP + 2 H+ + alpha-D-Ribose 5-phosphate | cytosol | 3.6.1.13 | RJ99_RS07230 | -
ADSS: Adenylosuccinate Synthase | L-aspartate + GTP + IMP -> N6-(1,2-Dicarboxyethyl)-AMP + GDP + 2 H+ + phosphate | cytosol | 6.3.4.4 | RJ99_RS10050 | -
AMPN: AMP nucleosidase | AMP + H2O -> Adenine + alpha-D-Ribose 5-phosphate | cytosol | 3.2.2.4 | RJ99_RS00850 | -
BPNT: 3, 5-Bisphosphate Nucleotidase | H2O + adenosine 3,5-bismonophosphate(4-) -> AMP + phosphate | cytosol | 3.1.3.7, 3.1.3.97 | - | -
CYTK1: Cytidylate Kinase (CMP) | ATP + CMP <-> ADP + CDP | cytosol | 2.7.4.14, 2.7.4.25 | RJ99_RS07195 | -
NDPK3: Nucleoside-Diphosphate Kinase (ATP:CDP) | ATP + CDP <-> ADP + CTP | cytosol | 2.7.4.6 | RJ99_RS04150 | -
RNDR3: Ribonucleoside-Diphosphate Reductase (CDP) | CDP + Reduced thioredoxin -> dCDP + H2O + Oxidized thioredoxin | cytosol | 1.17.4.1 | RJ99_RS03780 and RJ99_RS03795 and RJ99_RS03785 | -
CYTK2: Cytidylate Kinase (dCMP) | ATP + dCMP <-> ADP + dCDP | cytosol | 2.7.4.13, 2.7.4.14, 2.7.4.25 | RJ99_RS07195 | -
NDPK7: Nucleoside-Diphosphate Kinase (ATP:dCDP) | ATP + dCDP <-> ADP + dCTP | cytosol | 2.7.4.6 | RJ99_RS04150 | -
DGK1: Deoxyguanylate Kinase (dGMP:ATP) | ATP + dGMP <-> ADP + dGDP | cytosol | 2.7.4.12, 2.7.4.13, 2.7.4.8 | RJ99_RS06525 | -
NDPK5: Nucleoside-Diphosphate Kinase (ATP:dGDP) | ATP + dGDP <-> ADP + dGTP | cytosol | 2.7.4.6 | RJ99_RS04150 | -
GK1: Guanylate Kinase (GMP:ATP) | ATP + GMP <-> ADP + GDP | cytosol | 2.7.4.8 | RJ99_RS06525 | -
IMPD: IMP Dehydrogenase | H2O + IMP + NAD+ -> H+ + NADH + Xanthosine 5-phosphate | cytosol | 1.1.1.205 | RJ99_RS02730 | -
NTD10: 5-Nucleotidase (XMP) | H2O + Xanthosine 5-phosphate -> phosphate + xanthosine | cytosol | 3.1.3.5 | RJ99_RS06355 or RJ99_RS09570 or RJ99_RS08240 | -
XTSNH: Xanthosine hydrolase | H2O + xanthosine -> D-ribose + Xanthine | cytosol | 3.2.2.8 | RJ99_RS04800 or RJ99_RS08545 or RJ99_RS05830 | -
INSH: Inosine hydrolase | H2O + Inosine -> Hypoxanthine + D-ribose | cytosol | 3.2.2.8 | RJ99_RS05830 or RJ99_RS08545 or RJ99_RS04800 | -
NDPK1: Nucleoside-Diphosphate Kinase (ATP:GDP) | ATP + GDP <-> ADP + GTP | cytosol | 2.7.4.6 | RJ99_RS04150 | -
NDPK2: Nucleoside-Diphosphate Kinase (ATP:UDP) | ATP + UDP <-> ADP + UTP | cytosol | 2.7.4.6 | RJ99_RS04150 | -
NTD6: 5-Nucleotidase (dAMP) | dAMP(2-) + H2O -> 2-deoxyadenosine + phosphate | cytosol | 3.1.3.5, 3.1.3.89 | RJ99_RS09570 or RJ99_RS06355 or RJ99_RS08240 | -
NTD7: 5-Nucleotidase (AMP) | AMP + H2O -> Adenosine + phosphate | cytosol | 3.1.3.5 | RJ99_RS06355 or RJ99_RS09570 or RJ99_RS08240 | -
NTD8: 5-Nucleotidase (dGMP) | dGMP + H2O -> Deoxyguanosine + phosphate | cytosol | 3.1.3.5, 3.1.3.89 | RJ99_RS06355 or RJ99_RS09570 or RJ99_RS08240 | -
NTD9: 5-Nucleotidase (GMP) | GMP + H2O -> Guanosine + phosphate | cytosol | 3.1.3.5 | RJ99_RS08240 or RJ99_RS06355 or RJ99_RS09570 | -
GNNUC: Guanosine ribohydrolase | Guanosine + H2O -> Guanine + D-ribose | cytosol | 3.2.2.1 | RJ99_RS04800 or RJ99_RS08545 or RJ99_RS05830 | -
RNDR1: Ribonucleoside-Diphosphate Reductase (ADP) | ADP + Reduced thioredoxin -> dADP + H2O + Oxidized thioredoxin | cytosol | 1.17.4.1 | RJ99_RS03785 and RJ99_RS03795 and RJ99_RS03780 | -
GK2: guanylate kinase (GMPdATP) | dATP + GMP <-> dADP + GDP | cytosol | 2.7.4.8 | RJ99_RS06525 | -
NDPK8: Nucleoside-Diphosphate Kinase (ATP:dADP) | ATP + dADP <-> ADP + dATP | cytosol | 2.7.4.6 | RJ99_RS04150 | -
r0345: ATP:AMP Phosphotransferase Ec:2.7.4.11 | ATP + dAMP(2-) <-> ADP + dADP | cytosol | 2.7.4.11 | RJ99_RS02520 | -
RNDR2: Ribonucleoside-Diphosphate Reductase (GDP) | GDP + Reduced thioredoxin -> dGDP + H2O + Oxidized thioredoxin | cytosol | 1.17.4.1 | RJ99_RS03785 and RJ99_RS03780 and RJ99_RS03795 | -
RNDR4: Ribonucleoside-Diphosphate Reductase (UDP) | Reduced thioredoxin + UDP -> dUDP + H2O + Oxidized thioredoxin | cytosol | 1.17.4.1 | RJ99_RS03785 and RJ99_RS03780 and RJ99_RS03795 | -
NDPK6: Nucleoside-Diphosphate Kinase (ATP:dUDP) | ATP + dUDP <-> ADP + dUTP | cytosol | 2.7.4.6 | RJ99_RS04150 | -
SADT: Sulfate Adenylyltransferase | ATP + H+ + sulfate -> 5-adenylyl sulfate(2-) + Diphosphate | cytosol | 2.7.7.4 | RJ99_RS10215 or RJ99_RS10210 | -
TMDS: Thymidylate Synthase | dUMP + 5,10-Methylenetetrahydrofolate -> 7,8-Dihydrofolate + dTMP | cytosol | 2.1.1.45 | RJ99_RS07455 | -
DTMPK: DTMP Kinase | ATP + dTMP -> ADP + dTDP | cytosol | 2.7.4.12, 2.7.4.13, 2.7.4.9 | RJ99_RS03230 | -
NDPK4: Nucleoside-Diphosphate Kinase (ATP:dTDP) | ATP + dTDP <-> ADP + dTTP | cytosol | 2.7.4.6 | RJ99_RS04150 | -
UMPK: UMP Kinase | ATP + UMP <-> ADP + UDP | cytosol | 2.7.4.14, 2.7.4.22, 2.7.4.4 | - | -
CYTDK3: ITPcytidine 5-phosphotransferase | Cytidine + ITP(3-) -> CMP + H+ + IDP(3-) | cytosol | 2.7.4.14 | RJ99_RS07195 | -
NDPK9: Nucleoside-Diphosphate Kinase (ATP:IDP) | ATP + IDP(3-) <-> ADP + ITP(3-) | cytosol | 2.7.4.6 | RJ99_RS04150 | -

Genes: RJ99_RS02520, RJ99_RS01435, RJ99_RS07230, RJ99_RS10050, RJ99_RS00850, RJ99_RS07195, RJ99_RS06525, RJ99_RS03230, RJ99_RS04800, RJ99_RS08545, RJ99_RS05830, RJ99_RS02730, RJ99_RS04150, RJ99_RS06355, RJ99_RS09570, RJ99_RS08240, RJ99_RS03785, RJ99_RS03795, RJ99_RS03780, RJ99_RS10215, RJ99_RS10210, RJ99_RS07455